Organism: Streptomyces fagopyri. Proteins placed by automatic annotation (unreviewed entries).

Member: glutamate--cysteine ligase (EC 6.3.2.2). Genes: egtA (GFH48_07290, A0A5Q0L7S5)
  L-cysteine + L-glutamate + ATP = gamma-L-glutamyl-L-cysteine + ADP + phosphate + H(+) [RHEA:13285]
Member: L-histidine N(alpha)-methyltransferase (EC 2.1.1.44). Genes: egtD (GFH48_07305, A0A5Q0L7L3)
  L-histidine + 3 S-adenosyl-L-methionine = hercynine + 3 S-adenosyl-L-homocysteine + 3 H(+) [RHEA:38471]
Member: gamma-glutamyl hercynylcysteine S-oxide synthase (EC 1.14.99.50). Genes: egtB (GFH48_07295, A0A5Q0L7W8)
  gamma-L-glutamyl-L-cysteine + hercynine + O2 = gamma-L-glutamyl-hercynylcysteine S-oxide + H2O [RHEA:42672]
Member: gamma-glutamyl hercynylcysteine S-oxide hydrolase (EC 3.5.1.118). Genes: egtC (GFH48_07300, A0A5Q0L8G7)
  gamma-L-glutamyl-hercynylcysteine S-oxide + H2O = S-(hercyn-2-yl)-L-cysteine S-oxide + L-glutamate [RHEA:42684]

Pathway: ergothioneine biosynthesis (amino-acid biosynthesis) in Streptomyces fagopyri.
